Multi-process regulation > phosphatidylinositol and inositol phosphate system > biosynthesis > inositol phosphate kinase activities > inositol polyphosphate multikinase (IPK2)
Ananas comosus, MapMan bin assignment (PLAZA 5.0)

Identifier: 27.5.1.5.2
Parent bin: Multi-process regulation > phosphatidylinositol and inositol phosphate system > biosynthesis > inositol phosphate kinase activities

Genes assigned to this bin (1):
- Aco017780
